MapMan bin: External stimuli response > light > UV-A/blue light > PLP-mediated photoperception
Species: Daucus carota
Database: MapMan bin assignment (PLAZA 5.0)
Identifier: 26.1.2.4
Parent bin: External stimuli response > light > UV-A/blue light
Child terms with annotated genes: External stimuli response > light > UV-A/blue light > PLP-mediated photoperception > photoreceptor (PLP) (2)

External stimuli response > light > UV-A/blue light > PLP-mediated photoperception > photoreceptor (PLP) (2):
- DCAR_027379
- DCAR_027381
